Membrane Lipid Metabolism in Deinococcus ficus DSM 19119
Subsystem of EMBL GEMs Deinococcus ficus DSM 19119, a genome-scale metabolic model of Deinococcus ficus DSM 19119. It holds 49 reactions and 20 genes.
The model file names no subsystems; reactions are grouped by the subsystem or pathway that their identifiers have in BiGG, VMH, KEGG or MetaCyc, so a group may be only a fragment of its pathway.

1. Acyl-CoA dehydrogenase (butanoyl-CoA) (ACOAD1f), EC 1.3.99.3
   Butanoyl-CoA + FAD ⇌ Crotonoyl-CoA + FADH2  (cytosol)
   Genes: WP_027461625.1 or WP_027463252.1

2. 3-hydroxyacyl-CoA dehydratase (3-hydroxybutanoyl-CoA) (ECOAH1), EC 4.2.1.55
   (S)-3-Hydroxybutanoyl-CoA ⇌ Crotonoyl-CoA + H2O  (cytosol)
   Genes: WP_027461785.1 or WP_027462458.1 or WP_027463594.1

3. Acyl-CoA dehydrogenase (hexanoyl-CoA) (ACOAD2f), EC 1.3.99.3
   FAD + Hexanoyl-CoA (n-C6:0CoA) ⇌ FADH2 + Trans-Hex-2-enoyl-CoA  (cytosol)
   Genes: WP_027461625.1 or WP_027463252.1

4. 3-hydroxyacyl-CoA dehydratase (3-hydroxyhexanoyl-CoA) (ECOAH2), EC 4.2.1.74
   (S)-3-Hydroxyhexanoyl-CoA ⇌ H2O + Trans-Hex-2-enoyl-CoA  (cytosol)
   Genes: WP_027461785.1 or WP_027462458.1 or WP_027463594.1

5. Acyl-CoA dehydrogenase (octanoyl-CoA) (ACOAD3f), EC 1.3.99.3
   FAD + Octanoyl-CoA (n-C8:0CoA) ⇌ FADH2 + Trans-Oct-2-enoyl-CoA  (cytosol)
   Genes: WP_027461625.1 or WP_027463252.1

6. 3-hydroxyacyl-CoA dehydratase (3-hydroxyoctanoyl-CoA) (ECOAH3), EC 4.2.1.74
   (S)-3-Hydroxyoctanoyl-CoA ⇌ H2O + Trans-Oct-2-enoyl-CoA  (cytosol)
   Genes: WP_027461785.1 or WP_027462458.1 or WP_027463594.1

7. Acyl-CoA dehydrogenase (dodecanoyl-CoA) (ACOAD5f), EC 1.3.99.3
   Dodecanoyl-CoA (n-C12:0CoA) + FAD → Trans-Dodec-2-enoyl-CoA + FADH2  (cytosol)
   Genes: WP_027461625.1 or WP_027463252.1

8. 3-hydroxyacyl-CoA dehydratase (3-hydroxydodecanoyl-CoA) (ECOAH5), EC 4.2.1.74
   (S)-3-Hydroxydodecanoyl-CoA ⇌ Trans-Dodec-2-enoyl-CoA + H2O  (cytosol)
   Genes: WP_027461785.1 or WP_027462458.1 or WP_027463594.1

9. Acyl-CoA dehydrogenase (tetradecanoyl-CoA) (ACOAD6f), EC 1.3.99.3
   FAD + Tetradecanoyl-CoA (n-C14:0CoA) ⇌ FADH2 + Trans-Tetradec-2-enoyl-CoA  (cytosol)
   Genes: WP_027461625.1 or WP_027463252.1

10. 3-cis-2-trans-enoyl-CoA isomerase (CTECOAI6), EC 5.3.3.8
   Tetradecenoyl-CoA (n-C14:1CoA) ⇌ Trans-Tetradec-2-enoyl-CoA  (cytosol)
   Genes: WP_027462458.1 or WP_027463594.1 or WP_051307569.1

11. 3-hydroxyacyl-CoA dehydratase (3-hydroxytetradecanoyl-CoA) (ECOAH6), EC 4.2.1.74
   (S)-3-Hydroxytetradecanoyl-CoA ⇌ H2O + Trans-Tetradec-2-enoyl-CoA  (cytosol)
   Genes: WP_027461785.1 or WP_027462458.1 or WP_027463594.1

12. Acyl-CoA dehydrogenase (octadecanoyl-CoA) (ACOAD8f)
   FAD + Stearoyl-CoA (n-C18:0CoA) ⇌ FADH2 + Trans-Octadec-2-enoyl-CoA  (cytosol)
   Genes: WP_027461625.1 or WP_027463252.1

13. 3-cis-2-trans-enoyl-CoA isomerase (CTECOAI8), EC 5.3.3.8
   Octadecenoyl-CoA (n-C18:1CoA) ⇌ Trans-Octadec-2-enoyl-CoA  (cytosol)
   Genes: WP_027462458.1 or WP_027463594.1 or WP_051307569.1

14. 3-hydroxyacyl-CoA dehydratase (3-hydroxyoctadecanoyl-CoA) (ECOAH8), EC 4.2.1.134
   (S)-3-Hydroxyoctadecanoyl-CoA ⇌ H2O + Trans-Octadec-2-enoyl-CoA  (cytosol)
   Genes: WP_027461785.1 or WP_027462458.1 or WP_027463594.1

15. 3-cis-2-trans-enoyl-CoA isomerase (CTECOAI7), EC 5.3.3.8
   Hexadecenoyl-CoA (n-C16:1CoA) ⇌ Trans-Hexadec-2-enoyl-CoA  (cytosol)
   Genes: WP_027462458.1 or WP_027463594.1 or WP_051307569.1

16. Acyl-CoA dehydrogenase (hexadecanoyl-CoA) (ACOAD7f), EC 1.3.99.3
   FAD + Palmitoyl-CoA (n-C16:0CoA) ⇌ FADH2 + Trans-Hexadec-2-enoyl-CoA  (cytosol)
   Genes: WP_027461625.1 or WP_027463252.1

17. 3-hydroxyacyl-CoA dehydratase (3-hydroxyhexadecanoyl-CoA) (ECOAH7), EC 4.2.1.74
   (S)-3-Hydroxyhexadecanoyl-CoA ⇌ H2O + Trans-Hexadec-2-enoyl-CoA  (cytosol)
   Genes: WP_027461785.1 or WP_027462458.1 or WP_027463594.1

18. Acetyl-CoA C-acetyltransferase (ACACT1r), EC 2.3.1.9
   2 Acetyl-CoA ⇌ Acetoacetyl-CoA + CoA  (cytosol)
   Genes: WP_027462113.1 or WP_027462557.1 or WP_027463190.1 or WP_027463827.1

19. 3-hydroxyacyl-CoA dehydrogenase (acetoacetyl-CoA) (HACD1), EC 1.1.1.35
   Acetoacetyl-CoA + H+ + NADH ⇌ (S)-3-Hydroxybutanoyl-CoA + NAD+  (cytosol)
   Genes: WP_027461785.1 or WP_027463825.1

20. 3-hydroxyacyl-CoA dehydrogenase (acetoacetyl-CoA) (HACD1i), EC 1.1.1.35
   (S)-3-Hydroxybutanoyl-CoA + NAD+ → Acetoacetyl-CoA + H+ + NADH  (cytosol)
   Genes: WP_027461785.1 or WP_051307569.1

21. Acetyl-CoA C-acyltransferase (butanoyl-CoA) (r) (ACACT2r), EC 2.3.1.9
   Acetyl-CoA + Butanoyl-CoA ⇌ 3-Oxohexanoyl-CoA + CoA  (cytosol)
   Genes: WP_027462113.1 or WP_027462557.1 or WP_027463827.1

22. 3-hydroxyacyl-CoA dehydrogenase (3-oxohexanoyl-CoA) (HACD2), EC 1.1.1.35
   3-Oxohexanoyl-CoA + H+ + NADH ⇌ (S)-3-Hydroxyhexanoyl-CoA + NAD+  (cytosol)
   Genes: WP_027461785.1 or WP_027462554.1 or WP_027463825.1

23. 3-hydroxyacyl-CoA dehydrogenase (3-oxohexanoyl-CoA) (HACD2i), EC 1.1.1.35
   (S)-3-Hydroxyhexanoyl-CoA + NAD+ → 3-Oxohexanoyl-CoA + H+ + NADH  (cytosol)
   Genes: WP_027461785.1 or WP_051307569.1

24. Acetyl-CoA C-acyltransferase (hexanoyl-CoA) (r) (ACACT3r), EC 2.3.1.9
   Acetyl-CoA + Hexanoyl-CoA (n-C6:0CoA) ⇌ 3-Oxooctanoyl-CoA + CoA  (cytosol)
   Genes: WP_027462557.1 or WP_027463827.1

25. 3-hydroxyacyl-CoA dehydrogenase (3-oxooctanoyl-CoA) (HACD3), EC 1.1.1.35
   3-Oxooctanoyl-CoA + H+ + NADH ⇌ (S)-3-Hydroxyoctanoyl-CoA + NAD+  (cytosol)
   Genes: WP_027461785.1 or WP_027462554.1 or WP_027463825.1

26. 3-hydroxyacyl-CoA dehydrogenase (3-oxooctanoyl-CoA) (HACD3i), EC 1.1.1.35
   (S)-3-Hydroxyoctanoyl-CoA + NAD+ → 3-Oxooctanoyl-CoA + H+ + NADH  (cytosol)
   Genes: WP_027461785.1 or WP_051307569.1

27. Acetyl-CoA C-acyltransferase (octanoyl-CoA) (r) (ACACT4r), EC 2.3.1.9
   Acetyl-CoA + Octanoyl-CoA (n-C8:0CoA) ⇌ 3-Oxodecanoyl-CoA + CoA  (cytosol)
   Genes: WP_027462557.1 or WP_027463827.1

28. 3-hydroxyacyl-CoA dehydrogenase (3-oxodecanoyl-CoA) (HACD4), EC 1.1.1.35
   3-Oxodecanoyl-CoA + H+ + NADH ⇌ (S)-3-Hydroxydecanoyl-CoA + NAD+  (cytosol)
   Genes: WP_027461785.1 or WP_027462554.1 or WP_027463825.1

29. 3-hydroxyacyl-CoA dehydratase (3-hydroxydecanoyl-CoA) (ECOAH4), EC 4.2.1.74
   (S)-3-Hydroxydecanoyl-CoA ⇌ Trans-Dec-2-enoyl-CoA + H2O  (cytosol)
   Genes: WP_027461785.1 or WP_027462458.1 or WP_027463594.1

30. Acyl-CoA dehydrogenase (decanoyl-CoA) (ACOAD4f), EC 1.3.99.3
   Decanoyl-CoA (n-C10:0CoA) + FAD ⇌ Trans-Dec-2-enoyl-CoA + FADH2  (cytosol)
   Genes: WP_027461625.1 or WP_027463252.1

31. 3-hydroxyacyl-CoA dehydrogenase (3-oxodecanoyl-CoA) (HACD4i), EC 1.1.1.35
   (S)-3-Hydroxydecanoyl-CoA + NAD+ → 3-Oxodecanoyl-CoA + H+ + NADH  (cytosol)
   Genes: WP_027461785.1 or WP_051307569.1

32. Acetyl-CoA C-acyltransferase (decanoyl-CoA) (r) (ACACT5r), EC 2.3.1.9
   3-Oxododecanoyl-CoA + CoA → Acetyl-CoA + Decanoyl-CoA (n-C10:0CoA)  (cytosol)
   Genes: WP_027462557.1 or WP_027463827.1

33. Acetyl-CoA C-acyltransferase (dodecanoyl-CoA) (r) (ACACT6r), EC 2.3.1.9
   Acetyl-CoA + Dodecanoyl-CoA (n-C12:0CoA) ⇌ 3-Oxotetradecanoyl-CoA + CoA  (cytosol)
   Genes: WP_027462557.1 or WP_027463827.1

34. 3-hydroxyacyl-CoA dehydrogenase (3-oxotetradecanoyl-CoA) (HACD6), EC 1.1.1.35
   3-Oxotetradecanoyl-CoA + H+ + NADH ⇌ (S)-3-Hydroxytetradecanoyl-CoA + NAD+  (cytosol)
   Genes: WP_027461785.1 or WP_027462554.1 or WP_027463825.1

35. 3-hydroxyacyl-CoA dehydrogenase (3-oxotetradecanoyl-CoA) (HACD6i), EC 1.1.1.35
   (S)-3-Hydroxytetradecanoyl-CoA + NAD+ → 3-Oxotetradecanoyl-CoA + H+ + NADH  (cytosol)
   Genes: WP_027461785.1 or WP_051307569.1

36. Acetyl-CoA C-acyltransferase (tetradecanoyl-CoA) (r) (ACACT7r), EC 2.3.1.9
   Acetyl-CoA + Tetradecanoyl-CoA (n-C14:0CoA) ⇌ 3-Oxohexadecanoyl-CoA + CoA  (cytosol)
   Genes: WP_027462557.1 or WP_027463827.1

37. 3-hydroxyacyl-CoA dehydrogenase (3-oxohexadecanoyl-CoA) (HACD7), EC 1.1.1.35
   3-Oxohexadecanoyl-CoA + H+ + NADH ⇌ (S)-3-Hydroxyhexadecanoyl-CoA + NAD+  (cytosol)
   Genes: WP_027461785.1 or WP_027462554.1 or WP_027463825.1

38. 3-hydroxyacyl-CoA dehydrogenase (3-oxohexadecanoyl-CoA) (HACD7i), EC 1.1.1.35
   (S)-3-Hydroxyhexadecanoyl-CoA + NAD+ → 3-Oxohexadecanoyl-CoA + H+ + NADH  (cytosol)
   Genes: WP_027461785.1 or WP_051307569.1

39. Acetyl-CoA acyltransferase (hexadecanoyl-CoA), (r) (ACACT8r)
   3-Oxooctadecanoyl-CoA + CoA ⇌ Acetyl-CoA + Palmitoyl-CoA (n-C16:0CoA)  (cytosol)
   Genes: WP_027463827.1

40. Acetyl-CoA carboxylase (ACCOAC), EC 6.4.1.2
   Acetyl-CoA + ATP + Bicarbonate → ADP + H+ + Malonyl-CoA + Phosphate  (cytosol)
   Genes: WP_022800659.1 and WP_027463246.1 and WP_027463479.1 and WP_027463480.1

41. Malonyl-CoA-ACP transacylase (MCOATA), EC 2.3.1.86
   Acyl carrier protein + Malonyl-CoA ⇌ CoA + Malonyl-[acyl-carrier protein]  (cytosol)
   Genes: WP_027462054.1 or (WP_022799936.1 and WP_027462054.1)

42. Beta-ketoacyl-ACP synthase (KAS14), EC 2.3.1.86
   Acetyl-ACP + H+ + Malonyl-[acyl-carrier protein] → Acyl carrier protein + Acetoacetyl-ACP + CO2  (cytosol)
   Genes: WP_027462057.1

43. Acetyl-CoA ACP transacylase (ACOATA), EC 2.3.1.86
   Acyl carrier protein + Acetyl-CoA ⇌ Acetyl-ACP + CoA  (cytosol)
   Genes: WP_027462057.1 or WP_081425722.1

44. Beta-ketoacyl-ACP synthase (2) (KAS15), EC 2.3.1.180
   Acetyl-CoA + H+ + Malonyl-[acyl-carrier protein] → Acetoacetyl-ACP + CO2 + CoA  (cytosol)
   Genes: WP_027462057.1

45. Malonyl-ACP decarboxylase (MACPD), EC 4.1.1.87
   H+ + Malonyl-[acyl-carrier protein] → Acetyl-ACP + CO2  (cytosol)
   Genes: WP_027462057.1

46. 3-hydroxyacyl-CoA dehydrogenase (3-oxododecanoyl-CoA) (HACD5), EC 1.1.1.35
   3-Oxododecanoyl-CoA + H+ + NADH ⇌ (S)-3-Hydroxydodecanoyl-CoA + NAD+  (cytosol)
   Genes: WP_027461785.1 or WP_027462554.1 or WP_027463825.1

47. 3-hydroxyacyl-CoA dehydrogenase (3-oxododecanoyl-CoA) (HACD5i), EC 1.1.1.35
   (S)-3-Hydroxydodecanoyl-CoA + NAD+ → 3-Oxododecanoyl-CoA + H+ + NADH  (cytosol)
   Genes: WP_027461785.1 or WP_051307569.1

48. 3-hydroxyacyl-CoA dehydrogenase (3-oxooctadecanoyl-CoA), peroxisomal (HACD8), EC 1.1.1.35
   3-Oxooctadecanoyl-CoA + H+ + NADH ⇌ (S)-3-Hydroxyoctadecanoyl-CoA + NAD+  (cytosol)
   Genes: WP_027461785.1 or WP_027463825.1

49. 3-hydroxyacyl-CoA dehydrogenase (3-oxooctadecanoyl-CoA) (HACD8i), EC 1.1.1.35
   (S)-3-Hydroxyoctadecanoyl-CoA + NAD+ → 3-Oxooctadecanoyl-CoA + H+ + NADH  (cytosol)
   Genes: WP_027461785.1 or WP_051307569.1